TRKA activation by NGF

Organism: Gallus gallus
Source: Reactome R-GGA-187042; GO: neurotrophin TRK receptor signaling pathway (GO:0048011)

Inferred computationally, by protein orthology, from the curated human pathway; names of forms and residue numbers follow that pathway's proteins.

References, PMID: 1844238, 1315923

Part of: Activation of TRKA receptors

Steps, following the curated links (steps without a link are placed after those that make their inputs):

Step 1: beta-NGF dimer binds to TrkA receptor
Equation: NTRK1 [plasma membrane] + mature beta-NGF homodimer [extracellular region] => beta-NGF dimer:TrkA receptor [plasma membrane]
Where:
  mature beta-NGF homodimer = complex of 2 NGF
  beta-NGF dimer:TrkA receptor = complex of NTRK1, mature beta-NGF homodimer
References, PMID: 1849459, 10490030, 1850549
Leads to: step 2

Step 2: The bound receptor dimerizes
Equation: NTRK1 + beta-NGF dimer:TrkA receptor => beta-NGF dimer:TrkA receptor dimer
Location: plasma membrane
Where:
  beta-NGF dimer:TrkA receptor dimer = complex of NTRK1, beta-NGF dimer:TrkA receptor
References, PMID: 1849459, 10490030

Step 3: Activated TrkA receptor internalizes to endosomes
Equation: Activated TrkA receptor complex [plasma membrane] => Activated TrkA receptor complex [endosome membrane]
Where:
  Activated TrkA receptor complex = complex of 2 phospho-NTRK1, mature beta-NGF homodimer
  phospho-NTRK1: with O4'-phospho-L-tyrosine at 496, O4'-phospho-L-tyrosine at 676, O4'-phospho-L-tyrosine at 680, O4'-phospho-L-tyrosine at 681, O4'-phospho-L-tyrosine at 791
References, PMID: 21816277, 11466412
Leads on, in another pathway, to: FRS2 binds to active TrkA receptor (in Frs2-mediated activation)

Members (2): NGF, NTRK1